# Protein homeostasis > ubiquitin-proteasome system > ubiquitin-fold protein conjugation > Cullin-based ubiquitylation complexes > CUL3-BTB E3 ubiquitin ligase complexes > BTB/POZ substrate adaptor activities > substrate adaptor (BPM)

Organism: Allium sativum
Source: MapMan bin assignment (PLAZA 5.0)

Genes assigned to this bin (4):
Asa1G03992, Asa4G02362, Asa4G06307, Asa6G06682

Identifier: 19.2.2.8.2.2.6
Parent bin: Protein homeostasis > ubiquitin-proteasome system > ubiquitin-fold protein conjugation > Cullin-based ubiquitylation complexes > CUL3-BTB E3 ubiquitin ligase complexes > BTB/POZ substrate adaptor activities
